AGORA2 Sediminibacterium salmoneum NBRC 103935: Inositol phosphate metabolism
Organism: Sediminibacterium salmoneum NBRC 103935
5 reactions and 4 genes.

- 1D-myo-inositol 1-phosphate(2-) <=> D-Glucose 6-phosphate in the cytosol. Myo-inositol-1-phosphate isomerase (EC 5.5.1.4), encoded by P767_RS0104905.
- H2O + 1D-myo-inositol 1-phosphate(2-) => myo-inositol + phosphate in the cytosol. Myo-Inositol 1-Phosphatase (EC 3.1.3.25), encoded by P767_RS0110805.
- myo-inositol + NAD+ => 2-Inosose + H+ + NADH in the cytosol. inositol 2 dehydrogenase (EC 1.1.1.18), encoded by P767_RS0109475 or P767_RS0101015.
- H2O + 1D-myo-inositol 3-phosphate(2-) => myo-inositol + phosphate in the cytosol. Myo-Inositol 3-Phosphatase (EC 3.1.3.25), encoded by P767_RS0110805.
- H2O + 1D-myo-inositol 4-phosphate(2-) => myo-inositol + phosphate in the cytosol. Myo-Inositol 4-Phosphatase (EC 3.1.3.25), encoded by P767_RS0110805.

Genes: P767_RS0109475, P767_RS0101015, P767_RS0104905, P767_RS0110805